AGORA2 Shigella flexneri 5a str M90T: genome-scale metabolic model of Shigella flexneri 5a str M90T (version 2.01)
AGORA2 reconstructs the metabolism of human-associated microbes: drafts from KBase/ModelSEED refined with the DEMETER pipeline (Heinken et al. 2023, PMID 36658342).

The model has 2994 reactions, 2480 metabolites and 917 genes. Metabolites by compartment: cytosol 1446, extracellular space 517, periplasm 517.

Subsystems (reactions, genes):
- Transport, periplasmatic: 1059, 0
- Exchange/demand reaction: 534, 98
- Glycerophospholipid metabolism: 190, 29
- Drug metabolism: 181, 3
- Fatty acid synthesis: 127, 9
- Nucleotide interconversion: 77, 47
- Reactions with no subsystem: 35, 12
- Cell wall biosynthesis: 34, 20
- Arginine and proline metabolism: 33, 30
- Glycolysis/gluconeogenesis: 33, 39
- Lipopolysaccharide biosynthesis: 30, 23
- Valine, leucine, and isoleucine metabolism: 29, 28
- Citric acid cycle: 25, 39
- Pentose phosphate pathway: 25, 22
- Ubiquinone and other terpenoid-quinone biosynthesis: 24, 17
- Folate metabolism: 24, 21
- Pyruvate metabolism: 23, 35
- Pyrimidine synthesis: 23, 17
- Methionine and cysteine metabolism: 20, 21
- Starch and sucrose metabolism: 20, 19
- Glycine, serine, alanine, and threonine metabolism: 20, 24
- Peptide metabolism: 18, 9
- NAD metabolism: 18, 20
- Fructose and mannose metabolism: 18, 24
- Biotin metabolism: 17, 9
- Pentose and glucuronate interconversions: 16, 19
- Vitamin B12 metabolism: 16, 11
- Phenylalanine metabolism: 16, 23
- Tyrosine metabolism: 15, 16
- Terpenoid backbone biosynthesis: 15, 9
- Vitamin B2 metabolism: 14, 14
- Glyoxylate and dicarboxylate metabolism: 14, 28
- Vitamin B6 metabolism: 13, 13
- Aminosugar metabolism: 13, 12
- Purine synthesis: 13, 12
- Thiamine metabolism: 13, 14
- CoA synthesis: 12, 12
- Histidine metabolism: 12, 9
- Purine catabolism: 11, 14
- Lysine metabolism: 10, 11
- Tryptophan metabolism: 10, 13
- Fatty acid oxidation: 10, 7
- Alanine and aspartate metabolism: 10, 12
- Pyrimidine catabolism: 10, 7
- Glutamate metabolism: 9, 16
- Heme synthesis: 9, 9
- Glutathione metabolism: 8, 14
- Sulfur metabolism: 8, 10
- Galactose metabolism: 8, 11
- Propanoate metabolism: 7, 12
- Urea cycle: 7, 12
- Ascorbate and aldarate metabolism: 5, 4
- Butanoate metabolism: 5, 7
- Nucleotide salvage pathway: 4, 4
- Others: 4, 4
- Cholesterol metabolism: 4, 3
- Unassigned: 4, 2
- Tetrahydrobiopterin metabolism: 3, 2
- Plant polysaccharide degradation: 3, 1
- Inositol phosphate metabolism: 3, 1
- Nitrogen metabolism: 3, 2
- ROS detoxification: 3, 6
- Aminobenzoate degradation: 2, 2
- Beta-alanine metabolism: 2, 2
- Biosynthesis of siderophore group nonribosomal peptides: 2, 2
- Nucleotide sugar metabolism: 2, 4
- tRNA Charging: 2, 2
- Carbon fixation pathways in prokaryotes: 1, 2
- Transport, extracellular: 1, 0
- Miscellaneous: 1, 1
- Squalene and cholesterol synthesis: 1, 1
- Oxidative phosphorylation: 1, 1
- Lipoate metabolism: 1, 3
- Selenoamino acid metabolism: 1, 1